Pathway: Terpenoid backbone biosynthesis - Paramuribaculum intestinale
KEGG pathway pii00900
Organism: Paramuribaculum intestinale (Prokaryotes > Bacteria > Bacteroidota > Paramuribaculum)
Genes are placed on KEGG's reference pathway by orthology. The organism may not use every step.
Only part of this genome's gene assignments is listed here.
Class: Metabolism > Metabolism of terpenoids and polyketides

Terpenoids, also known as isoprenoids, are a large class of natural products consisting of isoprene (C5) units. There are two biosynthetic pathways, the mevalonate pathway and the non-mevalonate pathway or the MEP/DOXP pathway, for the terpenoid building blocks: isopentenyl diphosphate (IPP) and dimethylallyl diphosphate (DMAPP). The action of prenyltransferases then generates higher-order building blocks: geranyl diphosphate (GPP), farsenyl diphosphate (FPP), and geranylgeranyl diphosphate (GGPP), which are the precursors of monoterpenoids (C10), sesquiterpenoids (C15), and diterpenoids (C20), respectively. Condensation of these building blocks gives rise to the precursors of sterols (C30) and carotenoids (C40). The MEP/DOXP pathway is absent in higher animals and fungi, but in green plants the MEP/DOXP and mevalonate pathways co-exist in separate cellular compartments. The MEP/DOXP pathway, operating in the plastids, is responsible for the formation of essential oil monoterpenes and linalyl acetate, some sesquiterpenes, diterpenes, and carotenoids and phytol. The mevalonate pathway, operating in the cytosol, gives rise to triterpenes, sterols, and most sesquiterpenes.

C5 isoprenoid biosynthesis, non-mevalonate pathway (module M00096, partly present)
(1) D-Glyceraldehyde 3-phosphate + Pyruvate <=> 1-Deoxy-D-xylulose 5-phosphate. Pyruvate + D-Glyceraldehyde 3-phosphate <=> 1-Deoxy-D-xylulose 5-phosphate + CO2 (R05636, EC 2.2.1.7). Catalysed by 1-deoxy-D-xylulose-5-phosphate synthase: dxs (NF347_04905).
(2) 1-Deoxy-D-xylulose 5-phosphate => 2-C-Methyl-D-erythritol 4-phosphate. 2-C-Methyl-D-erythritol 4-phosphate + NADP+ <=> 1-Deoxy-D-xylulose 5-phosphate + NADPH + H+ (R05688, EC 1.1.1.267). Catalysed by 1-deoxy-D-xylulose-5-phosphate reductoisomerase: NF347_05005.
(3) 2-C-Methyl-D-erythritol 4-phosphate => 4-(Cytidine 5'-diphospho)-2-C-methyl-D-erythritol. 2-C-Methyl-D-erythritol 4-phosphate + CTP <=> 4-(Cytidine 5'-diphospho)-2-C-methyl-D-erythritol + Diphosphate (R05633, EC 2.7.7.60). Catalysed by 2-C-methyl-D-erythritol 4-phosphate cytidylyltransferase: NF347_06040.
(4) 4-(Cytidine 5'-diphospho)-2-C-methyl-D-erythritol => 2-Phospho-4-(cytidine 5'-diphospho)-2-C-methyl-D-erythritol. 4-(Cytidine 5'-diphospho)-2-C-methyl-D-erythritol + ATP <=> 2-Phospho-4-(cytidine 5'-diphospho)-2-C-methyl-D-erythritol + ADP (R05634, EC 2.7.1.148). Catalysed by 4-diphosphocytidyl-2-C-methyl-D-erythritol kinase: ispE (NF347_06180).
(5) 2-Phospho-4-(cytidine 5'-diphospho)-2-C-methyl-D-erythritol => 2-C-Methyl-D-erythritol 2,4-cyclodiphosphate. 2-Phospho-4-(cytidine 5'-diphospho)-2-C-methyl-D-erythritol <=> 2-C-Methyl-D-erythritol 2,4-cyclodiphosphate + CMP (R05637, EC 4.6.1.12). Catalysed by 2-C-methyl-D-erythritol 2,4-cyclodiphosphate synthase: ispF (NF347_09230).
(6) 2-C-Methyl-D-erythritol 2,4-cyclodiphosphate => 1-Hydroxy-2-methyl-2-butenyl 4-diphosphate. 2-C-Methyl-D-erythritol 2,4-cyclodiphosphate + 2 Reduced ferredoxin <=> 1-Hydroxy-2-methyl-2-butenyl 4-diphosphate + H2O + 2 Oxidized ferredoxin (R08689, EC 1.17.7.1). Catalysed by (E)-4-hydroxy-3-methylbut-2-enyl-diphosphate synthase: ispG (NF347_07500). Alternatively: 1-Hydroxy-2-methyl-2-butenyl 4-diphosphate + H2O + Oxidized flavodoxin <=> 2-C-Methyl-D-erythritol 2,4-cyclodiphosphate + Reduced flavodoxin (R10859, EC 1.17.7.3). Catalysed by (E)-4-hydroxy-3-methylbut-2-enyl-diphosphate synthase: ispG.
(7) 1-Hydroxy-2-methyl-2-butenyl 4-diphosphate => Isopentenyl diphosphate. 1-Hydroxy-2-methyl-2-butenyl 4-diphosphate + 2 Reduced ferredoxin + 2 H+ <=> Isopentenyl diphosphate + 2 Oxidized ferredoxin + H2O (R05884, EC 1.17.7.4). Catalysed by 4-hydroxy-3-methylbut-2-en-1-yl diphosphate reductase: NF347_09965.
(8) Isopentenyl diphosphate <=> Dimethylallyl diphosphate. Reaction R01123.

C10-C20 isoprenoid biosynthesis, bacteria (module M00364, partly present)
(1) Dimethylallyl diphosphate + Isopentenyl diphosphate => Geranyl diphosphate. Dimethylallyl diphosphate + Isopentenyl diphosphate <=> Diphosphate + Geranyl diphosphate (R01658, EC 2.5.1.1). Catalysed by geranylgeranyl diphosphate synthase, type II: NF347_10005.
(2) Geranyl diphosphate + Isopentenyl diphosphate => trans,trans-Farnesyl diphosphate. Geranyl diphosphate + Isopentenyl diphosphate <=> Diphosphate + trans,trans-Farnesyl diphosphate (R02003, EC 2.5.1.10). Catalysed by geranylgeranyl diphosphate synthase, type II: NF347_10005.
(3) trans,trans-Farnesyl diphosphate + Isopentenyl diphosphate => Geranylgeranyl diphosphate. trans,trans-Farnesyl diphosphate + Isopentenyl diphosphate <=> Diphosphate + Geranylgeranyl diphosphate (R02061, EC 2.5.1.29). Catalysed by geranylgeranyl diphosphate synthase, type II: NF347_10005.

Further reactions
  1-Hydroxy-2-methyl-2-butenyl 4-diphosphate => Dimethylallyl diphosphate. Dimethylallyl diphosphate + 2 Oxidized ferredoxin + H2O <=> 1-Hydroxy-2-methyl-2-butenyl 4-diphosphate + 2 Reduced ferredoxin + 2 H+ (R08210, EC 1.17.7.4). Catalysed by 4-hydroxy-3-methylbut-2-en-1-yl diphosphate reductase: NF347_09965.
  trans,trans-Farnesyl diphosphate => di-trans,poly-cis-Undecaprenyl diphosphate. trans,trans-Farnesyl diphosphate + 8 Isopentenyl diphosphate <=> di-trans,poly-cis-Undecaprenyl diphosphate + 8 Diphosphate (R06447, EC 2.5.1.31). Catalysed by undecaprenyl diphosphate synthase: NF347_07470.
  trans,trans-Farnesyl diphosphate => all-trans-Octaprenyl diphosphate. trans,trans-Farnesyl diphosphate + 5 Isopentenyl diphosphate <=> all-trans-Octaprenyl diphosphate + 5 Diphosphate (R09248, EC 2.5.1.90). Catalysed by octaprenyl-diphosphate synthase: NF347_13525.
